MapMan bin: Coenzyme metabolism > iron-sulfur cluster assembly machinery > mitochondrial ISC system > export machinery > sulfhydryl oxidase (ERV1)
Species: Ceratophyllum demersum
Database: MapMan bin assignment (PLAZA 5.0)
Identifier: 7.11.2.3.2
Parent bin: Coenzyme metabolism > iron-sulfur cluster assembly machinery > mitochondrial ISC system > export machinery

Genes assigned to this bin (2):
- CDE04G3180
- CDE07G0521
